MapMan bin: RNA processing > RNA modification > mRNA methylation > adenosine N6-methylation > E3 ubiquitin ligase (HAKAI)
Species: Oryza sativa Kitaake
Database: MapMan bin assignment (PLAZA 5.0)
Identifier: 16.5.8.1.2
Parent bin: RNA processing > RNA modification > mRNA methylation > adenosine N6-methylation

Genes assigned to this bin (1):
- OsKitaake10g143900
